Ubiquinone biosynthesis in Bordetella genomosp. 11

Class: Cofactor biosynthesis. Proteins placed by automatic annotation (unreviewed entries).

Member: chorismate lyase (EC 4.1.3.40). Genes: ubiC (CAL28_16925, A0A261UHH3)
  chorismate = 4-hydroxybenzoate + pyruvate [RHEA:16505]
Member: 4-hydroxybenzoate polyprenyltransferase (EC 2.5.1.39). Genes: ubiA (CAL28_28385, A0A261UP39)
  all-trans-octaprenyl diphosphate + 4-hydroxybenzoate = 4-hydroxy-3-(all-trans-octaprenyl)benzoate + diphosphate [RHEA:27782]
Member: 2-methoxy-6-polyprenyl-1,4-benzoquinol methylase (EC 2.1.1.201); demethylmenaquinone methyltransferase (EC 2.1.1.163). Genes: ubiE (CAL28_26160, A0A261UPY3)
  a 2-methoxy-6-(all-trans-polyprenyl)benzene-1,4-diol + S-adenosyl-L-methionine = a 5-methoxy-2-methyl-3-(all-trans-polyprenyl)benzene-1,4-diol + S-adenosyl-L-homocysteine + H(+) [RHEA:28286]
  a 2-demethylmenaquinol + S-adenosyl-L-methionine = a menaquinol + S-adenosyl-L-homocysteine + H(+) [RHEA:42640]
Member: 4-hydroxy-3-polyprenylbenzoate decarboxylase (EC 4.1.1.98). Genes: ubiD (CAL28_05160, A0A261V0F6)
  a 4-hydroxy-3-(all-trans-polyprenyl)benzoate + H(+) = a 2-(all-trans-polyprenyl)phenol + CO2 [RHEA:41680]
Member: 3-demethylubiquinol 3-O-methyltransferase (EC 2.1.1.64); 2-polyprenyl-6-hydroxyphenol methylase (EC 2.1.1.222). Genes: ubiG (CAL28_19830, A0A261UHY1)
  a 3-demethylubiquinol + S-adenosyl-L-methionine = a ubiquinol + S-adenosyl-L-homocysteine + H(+) [RHEA:44380]
  a 3-(all-trans-polyprenyl)benzene-1,2-diol + S-adenosyl-L-methionine = a 2-methoxy-6-(all-trans-polyprenyl)phenol + S-adenosyl-L-homocysteine + H(+) [RHEA:31411]
Member: 3-demethoxyubiquinol 3-hydroxylase (EC 1.14.99.60). Genes: coq7 (CAL28_02440, A0A261UYD6)
  a 5-methoxy-2-methyl-3-(all-trans-polyprenyl)benzene-1,4-diol + AH2 + O2 = a 3-demethylubiquinol + A + H2O [RHEA:50908]
Other members. Genes: ubiK (CAL28_11085, A0A261UDN6), CAL28_26675 (A0A261ULG9), ubiJ (CAL28_26150, A0A261ULW9), CAL28_26145 (A0A261UMW9), CAL28_05785 (A0A261UZ84)
